Organism: Bifidobacterium italicum. Proteins placed by automatic annotation (unreviewed entries).

Sub-pathway: chorismate from D-erythrose 4-phosphate and phosphoenolpyruvate
Step 1 of 7: 3-deoxy-7-phosphoheptulonate synthase (EC 2.5.1.54). Genes: B1400_0159 (A0A2A2EMW9), B1400_0161 (A0A2A2EMY6)
  D-erythrose 4-phosphate + phosphoenolpyruvate + H2O = 7-phospho-2-dehydro-3-deoxy-D-arabino-heptonate + phosphate [RHEA:14717]
Step 2 of 7: 3-dehydroquinate synthase (EC 4.2.3.4); shikimate kinase (EC 2.7.1.71). Genes: aroB (B1400_0723, A0A2A2EJW8)
  7-phospho-2-dehydro-3-deoxy-D-arabino-heptonate = 3-dehydroquinate + phosphate [RHEA:21968]
  shikimate + ATP = 3-phosphoshikimate + ADP + H(+) [RHEA:13121]
Step 3 of 7: 3-dehydroquinate dehydratase (EC 4.2.1.10). Genes: aroQ (B1400_0722, A0A2A2EKF3)
  3-dehydroquinate = 3-dehydroshikimate + H2O [RHEA:21096]
Step 6 of 7: 3-phosphoshikimate 1-carboxyvinyltransferase (EC 2.5.1.19). Genes: aroA (B1400_0763, A0A2A2EK08)
  3-phosphoshikimate + phosphoenolpyruvate = 5-O-(1-carboxyvinyl)-3-phosphoshikimate + phosphate [RHEA:21256]
Step 7 of 7: chorismate synthase (EC 4.2.3.5). Genes: aroC (B1400_0724, A0A2A2EKS1)
  5-O-(1-carboxyvinyl)-3-phosphoshikimate = chorismate + phosphate [RHEA:21020]

Pathway: chorismate biosynthesis (metabolic intermediate biosynthesis) in Bifidobacterium italicum.
